A KEGG organism pathway
Organism: Desulfomicrobium sp. ZS1 (Prokaryotes > Bacteria > Thermodesulfobacteriota > Desulfomicrobium)
Derived from the reference map by orthology, which does not show that the pathway is active here.

[Reaction sequence 1 (genes listed for only part of it)]
1. UDP-N-acetyl-alpha-D-glucosamine => UDP-3-O-(3-hydroxytetradecanoyl)-N-acetylglucosamine. (3R)-3-Hydroxytetradecanoyl-[acyl-carrier protein] + UDP-N-acetyl-alpha-D-glucosamine <=> Acyl-carrier protein + UDP-3-O-(3-hydroxytetradecanoyl)-N-acetylglucosamine (R04567, EC 2.3.1.129). Catalysed by UDP-N-acetylglucosamine acyltransferase: lpxA (NLA06_16780).
2. UDP-3-O-(3-hydroxytetradecanoyl)-N-acetylglucosamine => UDP-3-O-(3-hydroxytetradecanoyl)-D-glucosamine. UDP-3-O-(3-hydroxytetradecanoyl)-N-acetylglucosamine + H2O <=> UDP-3-O-(3-hydroxytetradecanoyl)-D-glucosamine + Acetate (R04587, EC 3.5.1.108). Catalysed by UDP-3-O-[3-hydroxymyristoyl] N-acetylglucosamine deacetylase: lpxC (NLA06_13900).
3. UDP-3-O-(3-hydroxytetradecanoyl)-D-glucosamine => UDP-2,3-bis(3-hydroxytetradecanoyl)glucosamine. UDP-3-O-(3-hydroxytetradecanoyl)-D-glucosamine + (3R)-3-Hydroxytetradecanoyl-[acyl-carrier protein] <=> UDP-2,3-bis(3-hydroxytetradecanoyl)glucosamine + Acyl-carrier protein (R04550, EC 2.3.1.191). Catalysed by UDP-3-O-[3-hydroxymyristoyl] glucosamine N-acyltransferase: lpxD (NLA06_16790).
4. UDP-2,3-bis(3-hydroxytetradecanoyl)glucosamine => Lipid X. UDP-2,3-bis(3-hydroxytetradecanoyl)glucosamine + H2O <=> UMP + Lipid X (R04549, EC 3.6.1.54). Catalysed by UDP-2,3-diacylglucosamine hydrolase: lpxI (NLA06_16775).
5. UDP-2,3-bis(3-hydroxytetradecanoyl)glucosamine + Lipid X => Lipid A disaccharide. UDP-2,3-bis(3-hydroxytetradecanoyl)glucosamine + Lipid X <=> UDP + Lipid A disaccharide (R04606, EC 2.4.1.182). Catalysed by lipid-A-disaccharide synthase: lpxB (NLA06_00800).
6. Lipid A disaccharide => 2,3,2'3'-Tetrakis(3-hydroxytetradecanoyl)-D-glucosaminyl-1,6-beta-D-glucosamine 1,4'-bisphosphate. ATP + Lipid A disaccharide <=> ADP + 2,3,2'3'-Tetrakis(3-hydroxytetradecanoyl)-D-glucosaminyl-1,6-beta-D-glucosamine 1,4'-bisphosphate (R04657, EC 2.7.1.130). Catalysed by tetraacyldisaccharide 4'-kinase: lpxK (NLA06_15740).
7. 2,3,2'3'-Tetrakis(3-hydroxytetradecanoyl)-D-glucosaminyl-1,6-beta-D-glucosamine 1,4'-bisphosphate => 3-Deoxy-D-manno-octulosonyl-lipid IV(A). 2,3,2'3'-Tetrakis(3-hydroxytetradecanoyl)-D-glucosaminyl-1,6-beta-D-glucosamine 1,4'-bisphosphate + CMP-3-deoxy-D-manno-octulosonate <=> 3-Deoxy-D-manno-octulosonyl-lipid IV(A) + CMP (R04658, EC 2.4.99.12). Catalysed by 3-deoxy-D-manno-octulosonic-acid transferase: NLA06_12280.
8. 3-Deoxy-D-manno-octulosonyl-lipid IV(A) => KDO2-lipid IVA. 3-Deoxy-D-manno-octulosonyl-lipid IV(A) + CMP-3-deoxy-D-manno-octulosonate <=> KDO2-lipid IVA + CMP (R05074, EC 2.4.99.13). Catalysed by 3-deoxy-D-manno-octulosonic-acid transferase: NLA06_12280.
9. KDO2-lipid IVA => Lauroyl-KDO2-lipid IV(A). Dodecanoyl-[acyl-carrier protein] + KDO2-lipid IVA <=> Lauroyl-KDO2-lipid IV(A) + Acyl-carrier protein (R05146, EC 2.3.1.241). Catalysed by Kdo2-lipid IVA lauroyltransferase/acyltransferase: NLA06_08330.
10. Lauroyl-KDO2-lipid IV(A) => KDO2-lipid A. Reaction R05075. No gene is listed for this step.

[Further reactions]
* Lipid IVB => Deacyl-lipid IVB. Lipid IVB + H2O <=> Deacyl-lipid IVB + (R)-3-Hydroxymyristic acid (R12198, EC 3.1.1.-). Catalysed by lipid A 3-O-deacylase: NLA06_12140.
* 2,3,2'3'-Tetrakis(3-hydroxytetradecanoyl)-D-glucosaminyl-1,6-beta-D-glucosamine 1,4'-bisphosphate => Deacyl-lipid IVA. 2,3,2'3'-Tetrakis(3-hydroxytetradecanoyl)-D-glucosaminyl-1,6-beta-D-glucosamine 1,4'-bisphosphate + H2O <=> Deacyl-lipid IVA + (R)-3-Hydroxymyristic acid (R12199, EC 3.1.1.-). Catalysed by lipid A 3-O-deacylase: NLA06_12140.
* D-Arabinose 5-phosphate => 3-Deoxy-D-manno-octulosonate 8-phosphate. 3-Deoxy-D-manno-octulosonate 8-phosphate + Orthophosphate <=> Phosphoenolpyruvate + D-Arabinose 5-phosphate + H2O (R03254, EC 2.5.1.55). Catalysed by 2-dehydro-3-deoxyphosphooctonate aldolase (KDO 8-P synthase): kdsA (NLA06_04725), kdsA (NLA06_12170).
* 3-Deoxy-D-manno-octulosonate 8-phosphate => 3-Deoxy-D-manno-octulosonate. 3-Deoxy-D-manno-octulosonate 8-phosphate + H2O <=> 3-Deoxy-D-manno-octulosonate + Orthophosphate (R03350, EC 3.1.3.45). Catalysed by 3-deoxy-D-manno-octulosonate 8-phosphate phosphatase (KDO 8-P phosphatase): NLA06_12175.
* 3-Deoxy-D-manno-octulosonate => CMP-3-deoxy-D-manno-octulosonate. CTP + 3-Deoxy-D-manno-octulosonate <=> Diphosphate + CMP-3-deoxy-D-manno-octulosonate (R03351, EC 2.7.7.38). Catalysed by 3-deoxy-manno-octulosonate cytidylyltransferase (CMP-KDO synthetase): kdsB (NLA06_04720), kdsB (NLA06_12285).
* Sedoheptulose 7-phosphate <=> D-glycero-beta-D-manno-Heptose 7-phosphate (R05645, EC 5.3.1.28). Catalysed by D-sedoheptulose 7-phosphate isomerase: NLA06_10275.
* D-glycero-beta-D-manno-Heptose 7-phosphate => D-glycero-beta-D-manno-Heptose 1,7-bisphosphate. ATP + D-glycero-beta-D-manno-Heptose 7-phosphate <=> ADP + D-glycero-beta-D-manno-Heptose 1,7-bisphosphate (R05646, EC 2.7.1.167). Catalysed by D-glycero-beta-D-manno-heptose-7-phosphate kinase: rfaE1 (NLA06_15190).
* D-glycero-beta-D-manno-Heptose 1,7-bisphosphate => D-glycero-beta-D-manno-Heptose 1-phosphate. D-glycero-beta-D-manno-Heptose 1,7-bisphosphate + H2O <=> D-glycero-beta-D-manno-Heptose 1-phosphate + Orthophosphate (R05647, EC 3.1.3.82). Catalysed by D-glycero-D-manno-heptose 1,7-bisphosphate phosphatase: NLA06_12540.
* D-glycero-beta-D-manno-Heptose 1-phosphate => ADP-D-glycero-beta-D-manno-heptose. ATP + D-glycero-beta-D-manno-Heptose 1-phosphate <=> Diphosphate + ADP-D-glycero-beta-D-manno-heptose (R05644, EC 2.7.7.70). Catalysed by D-glycero-beta-D-manno-heptose 1-phosphate adenylyltransferase: rfaE2 (NLA06_15145).
* ADP-D-glycero-beta-D-manno-heptose <=> ADP-L-glycero-beta-D-manno-heptose (R05176, EC 5.1.3.20). Catalysed by ADP-L-glycero-D-manno-heptose 6-epimerase: rfaD (NLA06_17365).
* Sedoheptulose 7-phosphate <=> D-glycero-alpha-D-manno-Heptose 7-phosphate (R09769, EC 5.3.1.28). Catalysed by D-sedoheptulose 7-phosphate isomerase: NLA06_10275.
* D-glycero-alpha-D-manno-Heptose 1,7-bisphosphate => D-glycero-alpha-D-manno-Heptose 1-phosphate. D-glycero-alpha-D-manno-Heptose 1,7-bisphosphate + H2O <=> D-glycero-alpha-D-manno-Heptose 1-phosphate + Orthophosphate (R09771, EC 3.1.3.83). Catalysed by D-glycero-D-manno-heptose 1,7-bisphosphate phosphatase: NLA06_12540.
* Octadecanoyl-[acyl-carrier protein] + H. pylori KDO2-lipid IVA <=> Stearoyl-KDO2-lipid IVA + Acyl-carrier protein (R12193, EC 2.3.1.-). Catalysed by Kdo2-lipid IVA lauroyltransferase/acyltransferase: NLA06_08330.
* D-Arabinose 5-phosphate <=> D-Ribulose 5-phosphate (R01530, EC 5.3.1.13). Catalysed by arabinose-5-phosphate isomerase: NLA06_04760, NLA06_16055.
* 3-Deoxy-D-manno-octulosonyl-lipid IV(A) + CMP-3-deoxy-D-manno-octulosonate <=> Di[3-deoxy-D-manno-octulosonyl]-lipid IV(A) + CMP (R06285, EC 2.4.99.13). Catalysed by 3-deoxy-D-manno-octulosonic-acid transferase: NLA06_12280.

[Other genes on the map]
* NLA06_11760: glycosyltransferase family 9 protein [K02843; EC 2.4.99.24]
* NLA06_11755: glycosyltransferase [K02844; EC 2.4.1.-]

This pathway is Lipopolysaccharide biosynthesis - Desulfomicrobium sp. ZS1.
KEGG pathway desu00540
Class: Metabolism > Glycan biosynthesis and metabolism
